Organism: Aegilops tauschii
Source: MapMan bin assignment (PLAZA 5.0)

Genes assigned to this bin (2):
- AET7Gv20717400
- AET6Gv20511700

MapMan bin: External stimuli response > pathogen > pattern-triggered immunity (PTI) network > bacterial elicitor response > FLS2-BAK1 flagellin receptor complex > co-receptor kinase component (BAK1)
Identifier: 26.9.1.1.1.2
Parent bin: External stimuli response > pathogen > pattern-triggered immunity (PTI) network > bacterial elicitor response > FLS2-BAK1 flagellin receptor complex
